Organism: Stylophora pistillata. Proteins placed by automatic annotation (unreviewed entries).

Member: cholesterol 7-desaturase (EC 1.14.19.21). Genes: daf-36 (AWC38_SpisGene7178, A0A2B4SBW0)
  cholesterol + NADPH + O2 + H(+) = 7-dehydrocholesterol + NADP(+) + 2 H2O [RHEA:45024]
  cholesterol + NADH + O2 + H(+) = 7-dehydrocholesterol + NAD(+) + 2 H2O [RHEA:51644]

Pathway: dafachronic acid biosynthesis (steroid hormone biosynthesis) in Stylophora pistillata.
